EMBL GEMs Pustulibacterium marinum CGMCC 1 12333: Nitrogen metabolism
Organism: Pustulibacterium marinum CGMCC 1 12333
7 reactions and 6 genes.
The model file names no subsystems; reactions are grouped by the subsystem or pathway that their identifiers have in BiGG, VMH, KEGG or MetaCyc, so a group may be only a fragment of its pathway.

reaction | equation | compartment | EC | gene rule | PMID
Agmatine deaminase | Agmatine + H2O → H+ + Ammonium + N-Carbamoylputrescine | cytosol | 3.5.3.12 | WP_093025212.1 | -
N-carbamoylputrescine amidohydrolase | 2 H+ + 2 H2O + N-Carbamoylputrescine → Bicarbonate + Ammonium + Putrescine | cytosol | - | WP_093025210.1 | -
Allantoinase | Allantoin + H2O → Allantoate + H+ | cytosol | 3.5.2.5 | WP_093024099.1 or WP_093024396.1 or WP_093025423.1 | -
GLYCL 2 | CO2 + 5,10-Methylenetetrahydrofolate + NADH + Ammonium → Glycine + NAD+ + 5,6,7,8-Tetrahydrofolate | cytosol | 2.1.2.10 | WP_093024225.1 | -
Nitrite Reductase (Ubiquinole-8, periplasm) | 3 Ubiquinol-8 [cytosol] + 2 H+ [periplasm] + Nitrite [periplasm] → 3 Ubiquinone-8 [cytosol] + 2 H2O [periplasm] + Ammonium [periplasm] | several | - | - | -
Nitrite Reductase (Menaquinole-8, periplasm) | 3 Menaquinol 8 [cytosol] + 2 H+ [periplasm] + Nitrite [periplasm] → 3 Menaquinone 8 [cytosol] + 2 H2O [periplasm] + Ammonium [periplasm] | several | - | - | -
Ureidoglycolate hydrolase | 2 H+ + H2O + (-)-Ureidoglycolate → CO2 + Glyoxylate + 2 Ammonium | cytosol | 3.5.3.19 | - | -

Genes: WP_093025212.1, WP_093024099.1, WP_093024396.1, WP_093025423.1, WP_093025210.1, WP_093024225.1